Tryptophan metabolism in Flaviflexus massiliensis SIT4
Subsystem of AGORA2 Flaviflexus massiliensis SIT4, a genome-scale metabolic model of Flaviflexus massiliensis SIT4, version 2.01. It holds 8 reactions and 7 genes.

- 2 Acetyl-CoA ⇌ Acetoacetyl-CoA + CoA in the cytosol. Acetyl Coenzyme A C-Acetyltransferase (EC 2.3.1.9), encoded by BN1241_RS07070 or BN1241_RS07070.
- chorismate + L-glutamine → anthranilate + L-glutamate + H+ + Pyruvate in the cytosol. anthranilate synthase (EC 4.1.3.27), encoded by BN1241_RS11960 and BN1241_RS06985.
- anthranilate + 5-Phospho-alpha-D-ribose 1-diphosphate → Diphosphate + N-(5-Phospho-D-ribosyl)anthranilate in the cytosol. anthranilate phosphoribosyltransferase (EC 2.4.2.18), encoded by BN1241_RS10450.
- chorismate + Ammonium → anthranilate + H2O + H+ + Pyruvate in the cytosol. anthranilate synthase 2 (EC 4.1.3.27), encoded by BN1241_RS06985 and BN1241_RS11960.
- 1-(2-Carboxyphenylamino)-1-deoxy-D-ribulose 5-phosphate + H+ → C-(3-Indolyl)-glycerol 3-phosphate + CO2 + H2O in the cytosol. indole-3-glycerol-phosphate synthase (EC 4.1.1.48), encoded by BN1241_RS11950.
- C-(3-Indolyl)-glycerol 3-phosphate + L-serine → Glyceraldehyde 3-phosphate + H2O + L-tryptophan in the cytosol. tryptophan synthase (indoleglycerol phosphate) (EC 4.2.1.20), encoded by BN1241_RS11945 and BN1241_RS11940.
- C-(3-Indolyl)-glycerol 3-phosphate ⇌ Glyceraldehyde 3-phosphate + Indole in the cytosol. (1S,2R)-1-C-(indol-3-yl)glycerol 3-phosphate (EC 4.2.1.20), encoded by BN1241_RS11940 and BN1241_RS11945.
- Indole + L-serine → H2O + L-tryptophan in the cytosol. tryptophan synthase (indole) (EC 4.2.1.122, 4.2.1.20), encoded by BN1241_RS11945 and BN1241_RS11940.

Genes: BN1241_RS07070, BN1241_RS10450, BN1241_RS11960, BN1241_RS06985, BN1241_RS11950, BN1241_RS11945, BN1241_RS11940